One subsystem of Chlorella Ohadii GEM (fayazsoleymani/c_ohadii_GEM), a genome-scale metabolic model of Chlorella ohadii: 4 reactions and 6 genes.
The model file names no subsystems; reactions are grouped by the subsystem or pathway that their identifiers have in BiGG, VMH, KEGG or MetaCyc, so a group may be only a fragment of its pathway.

reaction | equation | compartment | EC | gene rule | PMID
deoxyadenosine deaminase | H2O [cytoplasm] + H+ [cytoplasm] + 2'-deoxyadenosine [cytoplasm] + 5.45536e-05 prot_KAI7840714.1 [0] → ammonium [cytoplasm] + 2'-deoxyinosine [cytoplasm] | several | 3.5.4.4 | KAI7843495.1 | -
UDP reductase | Red-Thioredoxin + UDP → dUDP + Ox-Thioredoxin + H2O | cytoplasm | 1.17.4.1 | KAI7841796.1 or KAI7846233.1 or KAI7846232.1 or KAI7836306.1 | -
2-arachidonoylglycerol hydrolase;x | 2-arachidonoylglycerol [cytoplasm] + H2O [cytoplasm] + 6.20961e-06 prot_KAI7839287.1 [0] → glycerol [cytoplasm] + H+ [cytoplasm] + arachidonate [cytoplasm] | several | 3.1.1.23 | KAI7841660.1 | -
tRXN_HISTIDINOL_ch_mi | histidinol [chloroplast] → histidinol [mitochondrion] | several | - | - | -

Genes: KAI7843495.1, KAI7841796.1, KAI7846233.1, KAI7846232.1, KAI7836306.1, KAI7841660.1

Subsystem: 1-butanol autotrophic biosynthesis (engineered)